A KEGG organism pathway
Organism: Cobetia marina (Prokaryotes > Bacteria > other Gammaproteobacteria > Cobetia)
Derived from the reference map by orthology, which does not show that the pathway is active here.

Reaction sequence 1:
(1) Pyruvate + Thiamin diphosphate => 2-(alpha-Hydroxyethyl)thiamine diphosphate. Pyruvate + Thiamin diphosphate <=> 2-(alpha-Hydroxyethyl)thiamine diphosphate + CO2 (R00014, EC 1.2.4.1). Catalysed by pyruvate dehydrogenase E1 component: BFX80_02495.
(2) 2-(alpha-Hydroxyethyl)thiamine diphosphate + Enzyme N6-(lipoyl)lysine <=> [Dihydrolipoyllysine-residue acetyltransferase] S-acetyldihydrolipoyllysine + Thiamin diphosphate (R03270, EC 1.2.4.1). Catalysed by pyruvate dehydrogenase E1 component: BFX80_02495.
(3) [Dihydrolipoyllysine-residue acetyltransferase] S-acetyldihydrolipoyllysine <=> Acetyl-CoA + Enzyme N6-(dihydrolipoyl)lysine. Acetyl-CoA + Enzyme N6-(dihydrolipoyl)lysine <=> CoA + [Dihydrolipoyllysine-residue acetyltransferase] S-acetyldihydrolipoyllysine (R02569, EC 2.3.1.12). Catalysed by pyruvate dehydrogenase E2 component (dihydrolipoyllysine-residue acetyltransferase): BFX80_02500.
Alternative to steps 1-3: Pyruvate => Acetyl-CoA. Pyruvate + CoA + NAD+ <=> Acetyl-CoA + CO2 + NADH + H+ (R00209, EC 1.2.1.104). Catalysed by pyruvate dehydrogenase E1 component: BFX80_02495; dihydrolipoyl dehydrogenase: BFX80_14570, BFX80_11455; pyruvate dehydrogenase E2 component (dihydrolipoyllysine-residue acetyltransferase): BFX80_02500.
(4) Enzyme N6-(dihydrolipoyl)lysine <=> Enzyme N6-(lipoyl)lysine. Enzyme N6-(dihydrolipoyl)lysine + NAD+ <=> Enzyme N6-(lipoyl)lysine + NADH + H+ (R07618, EC 1.8.1.4). Catalysed by dihydrolipoyl dehydrogenase: BFX80_14570, BFX80_11455.

Reaction sequence 2:
(1) Acetyl-CoA <=> Acetyl phosphate. Acetyl-CoA + Orthophosphate <=> CoA + Acetyl phosphate (R00230, EC 2.3.1.8). Catalysed by phosphate acetyltransferase: BFX80_04540, BFX80_07620.
(2) Acetyl phosphate <=> Acetate. ATP + Acetate <=> ADP + Acetyl phosphate (R00315, EC 2.7.2.1). Catalysed by acetate kinase: BFX80_07615.

Reaction sequence 3 (genes listed for only part of it):
(1) Phosphoenolpyruvate => Oxaloacetate. Orthophosphate + Oxaloacetate <=> H2O + Phosphoenolpyruvate + CO2 (R00345, EC 4.1.1.31). Catalysed by phosphoenolpyruvate carboxylase: BFX80_12470.
(2) Oxaloacetate <=> (S)-Malate. Reaction R00343. No gene is listed for this step.
(3) (S)-Malate <=> Pyruvate + CO2. (S)-Malate + NADP+ <=> Pyruvate + CO2 + NADPH + H+ (R00216, EC 1.1.1.40). Catalysed by malate dehydrogenase (oxaloacetate-decarboxylating)(NADP+): BFX80_01840.
(4) Pyruvate <=> Phosphoenolpyruvate. Reaction R00206. No gene is listed for this step.

Further reactions:
Pyruvate <=> Phosphoenolpyruvate. ATP + Pyruvate + H2O <=> AMP + Phosphoenolpyruvate + Orthophosphate (R00199, EC 2.7.9.2). Catalysed by pyruvate, water dikinase: BFX80_04800.
Phosphoenolpyruvate => Pyruvate. ATP + Pyruvate <=> ADP + Phosphoenolpyruvate (R00200, EC 2.7.1.40). Catalysed by pyruvate kinase: BFX80_12930.
Acetate <=> Acetyl adenylate. ATP + Acetate <=> Diphosphate + Acetyl adenylate (R00316, EC 6.2.1.1). Catalysed by acetyl-CoA synthetase: BFX80_14360, BFX80_02550.
Acetyl adenylate <=> Acetyl-CoA. Acetyl adenylate + CoA <=> AMP + Acetyl-CoA (R00236, EC 6.2.1.1). Catalysed by acetyl-CoA synthetase: BFX80_14360, BFX80_02550.
Acetyl-CoA => Acetoacetyl-CoA. 2 Acetyl-CoA <=> CoA + Acetoacetyl-CoA (R00238, EC 2.3.1.9). Catalysed by acetyl-CoA C-acetyltransferase: BFX80_14370, BFX80_16410.
Acetyl-CoA => (S)-Malate. (S)-Malate + CoA <=> Acetyl-CoA + H2O + Glyoxylate (R00472, EC 2.3.3.9). Catalysed by malate synthase: BFX80_16805.
(S)-Malate <=> Pyruvate. (S)-Malate + NAD+ <=> Pyruvate + CO2 + NADH + H+ (R00214, EC 1.1.1.38). Catalysed by malate dehydrogenase (oxaloacetate-decarboxylating): BFX80_01540.
Pyruvate => Oxaloacetate. ATP + Pyruvate + HCO3- <=> ADP + Orthophosphate + Oxaloacetate (R00344, EC 6.4.1.1). Catalysed by pyruvate carboxylase subunit A: BFX80_12965; pyruvate carboxylase subunit B: BFX80_12960.
Pyruvate => Acetate. Pyruvate + Ubiquinone + H2O <=> Acetate + Ubiquinol + CO2 (R03145, EC 1.2.5.1). Catalysed by pyruvate dehydrogenase (quinone): BFX80_06540.
Acetyl-CoA => Malonyl-CoA. ATP + Acetyl-CoA + HCO3- <=> ADP + Orthophosphate + Malonyl-CoA (R00742, EC 6.4.1.2). Catalysed by acetyl-CoA carboxylase, biotin carboxylase subunit: BFX80_13105; acetyl-CoA carboxylase carboxyl transferase subunit alpha: BFX80_01695; acetyl-CoA carboxylase carboxyl transferase subunit beta: BFX80_12065; acetyl-CoA carboxylase biotin carboxyl carrier protein: BFX80_13100.
Acetyl-CoA => alpha-Isopropylmalate. alpha-Isopropylmalate + CoA <=> Acetyl-CoA + 3-Methyl-2-oxobutanoic acid + H2O (R01213, EC 2.3.3.13). Catalysed by 2-isopropylmalate synthase: BFX80_05070.
(R)-Lactate => Pyruvate. (R)-Lactate + Acceptor <=> Pyruvate + Reduced acceptor (R00297, EC 1.1.99.6). Catalysed by D-lactate dehydrogenase: BFX80_00480.
Oxaloacetate <=> Phosphoenolpyruvate. ATP + Oxaloacetate <=> ADP + Phosphoenolpyruvate + CO2 (R00341, EC 4.1.1.49). Catalysed by phosphoenolpyruvate carboxykinase (ATP): BFX80_04400.
Phosphoenolpyruvate => Pyruvate. Nucleoside triphosphate + Pyruvate <=> NDP + Phosphoenolpyruvate (R02320, EC 2.7.1.40). Catalysed by pyruvate kinase: BFX80_12930.
Oxaloacetate => Pyruvate. Oxaloacetate + 2 Sodium cation <=> Pyruvate + CO2 + 2 Sodium cation (R12212, EC 7.2.4.2). Catalysed by oxaloacetate decarboxylase (Na+ extruding) subunit alpha: BFX80_01985; oxaloacetate decarboxylase (Na+ extruding) subunit gamma: BFX80_01980; carboxybiotin decarboxylase: BFX80_01990.
(S)-Malate <=> Fumarate. (S)-Malate <=> Fumarate + H2O (R01082, EC 4.2.1.2). Catalysed by fumarate hydratase, class I: BFX80_08035; fumarate hydratase, class II: aspA (BFX80_05210).
(S)-Malate <=> Oxaloacetate. (S)-Malate + FAD <=> Oxaloacetate + FADH2 (R01257, EC 1.1.5.4). Catalysed by malate dehydrogenase (quinone): BFX80_03910.
(S)-Lactate => Pyruvate. (S)-Lactate + 2 Ferricytochrome c <=> Pyruvate + 2 Ferrocytochrome c + 2 H+ (R00196, EC 1.1.2.3). Catalysed by L-lactate dehydrogenase (cytochrome): lldD (BFX80_10120).
Ethanol <=> Acetaldehyde. Ethanol + NADP+ <=> Acetaldehyde + NADPH + H+ (R00746, EC 1.1.1.2). Catalysed by alcohol dehydrogenase (NADP+): BFX80_07800.
Acetaldehyde <=> Acetate. Acetaldehyde + NAD+ + H2O <=> Acetate + NADH + H+ (R00710, EC 1.2.1.3). Catalysed by aldehyde dehydrogenase (NAD+): BFX80_09920, BFX80_10625, BFX80_06960.
Acetaldehyde <=> Acetate. Acetaldehyde + NADP+ + H2O <=> Acetate + NADPH + H+ (R00711, EC 1.2.1.-). Catalysed by aldehyde dehydrogenase: BFX80_14710.
Ethanol <=> Acetaldehyde. Ethanol + NAD+ <=> Acetaldehyde + NADH + H+ (R00754, EC 1.1.1.1). Catalysed by S-(hydroxymethyl)glutathione dehydrogenase / alcohol dehydrogenase: BFX80_15050; alcohol dehydrogenase, propanol-preferring: BFX80_14705.
(R)-S-Lactoylglutathione => (R)-Lactate. (R)-S-Lactoylglutathione + H2O <=> Glutathione + (R)-Lactate (R01736, EC 3.1.2.6). Catalysed by hydroxyacylglutathione hydrolase: BFX80_09800.
(R)-Lactaldehyde <=> Methylglyoxal. (R)-Lactaldehyde + NAD+ <=> Methylglyoxal + NADH + H+ (R02527, EC 1.1.1.79). Catalysed by glyoxylate/hydroxypyruvate reductase: BFX80_10100, BFX80_03180.
Methylglyoxal => Pyruvate. Methylglyoxal + NAD+ + H2O <=> Pyruvate + NADH + H+ (R00203, EC 1.2.1.22). Catalysed by lactaldehyde dehydrogenase / glycolaldehyde dehydrogenase: BFX80_10605.
(S)-Lactaldehyde => (S)-Lactate. (S)-Lactaldehyde + NAD+ + H2O <=> (S)-Lactate + NADH + H+ (R01446, EC 1.2.1.22). Catalysed by lactaldehyde dehydrogenase / glycolaldehyde dehydrogenase: BFX80_10605.
(R)-S-Lactoylglutathione <=> Methylglyoxal. (R)-S-Lactoylglutathione <=> Glutathione + Methylglyoxal (R02530, EC 4.4.1.5). Catalysed by lactoylglutathione lyase: BFX80_12955, BFX80_10780, BFX80_15840.

The pathway described above: Pyruvate metabolism - Cobetia marina
KEGG pathway cmai00620
Class: Metabolism > Carbohydrate metabolism

Modules complete in this genome:
Phosphate acetyltransferase-acetate kinase pathway, acetyl-CoA => acetate (M00579)
Pyruvate oxidation, pyruvate => acetyl-CoA (M00307)
